Amino sugar and nucleotide sugar metabolism - Comamonas piscis
KEGG pathway cpis00520
Organism: Comamonas piscis (Prokaryotes > Bacteria > Betaproteobacteria > Comamonas)
The steps and any description are KEGG's general ones. This genome's genes are matched to them by orthology.
Only part of this genome's gene assignments is listed here.
Class: Metabolism > Glycan biosynthesis and metabolism

UDP-MurNAc biosynthesis, Fru-6P => UDP-MurNAc (module M00995, complete in this genome):
1. D-Fructose 6-phosphate => D-Glucosamine 6-phosphate. L-Glutamine + D-Fructose 6-phosphate <=> L-Glutamate + D-Glucosamine 6-phosphate (R00768, EC 2.6.1.16). Catalysed by glutamine---fructose-6-phosphate transaminase (isomerizing): glmS (HS961_05825).
2. D-Glucosamine 6-phosphate <=> alpha-D-Glucosamine 1-phosphate. Reaction R02060.
3. alpha-D-Glucosamine 1-phosphate => N-Acetyl-alpha-D-glucosamine 1-phosphate. Acetyl-CoA + alpha-D-Glucosamine 1-phosphate <=> CoA + N-Acetyl-alpha-D-glucosamine 1-phosphate (R05332, EC 2.3.1.157). Catalysed by bifunctional UDP-N-acetylglucosamine pyrophosphorylase / glucosamine-1-phosphate N-acetyltransferase: glmU (HS961_05800).
4. N-Acetyl-alpha-D-glucosamine 1-phosphate => UDP-N-acetyl-alpha-D-glucosamine. UTP + N-Acetyl-alpha-D-glucosamine 1-phosphate <=> Diphosphate + UDP-N-acetyl-alpha-D-glucosamine (R00416, EC 2.7.7.23). Catalysed by bifunctional UDP-N-acetylglucosamine pyrophosphorylase / glucosamine-1-phosphate N-acetyltransferase: glmU.
5. UDP-N-acetyl-alpha-D-glucosamine => UDP-N-acetyl-3-(1-carboxyvinyl)-D-glucosamine. Reaction R00660.
6. UDP-N-acetyl-3-(1-carboxyvinyl)-D-glucosamine => UDP-N-acetylmuramate. UDP-N-acetylmuramate + NAD+ <=> UDP-N-acetyl-3-(1-carboxyvinyl)-D-glucosamine + NADH + H+ (R03191, EC 1.3.1.98). Catalysed by UDP-N-acetylmuramate dehydrogenase: murB (HS961_12270). Alternatively: UDP-N-acetylmuramate + NADP+ <=> UDP-N-acetyl-3-(1-carboxyvinyl)-D-glucosamine + NADPH + H+ (R03192, EC 1.3.1.98). Catalysed by UDP-N-acetylmuramate dehydrogenase: murB.

Further reactions:
- D-Glucose 1-phosphate <=> UDP-glucose. UTP + D-Glucose 1-phosphate <=> Diphosphate + UDP-glucose (R00289, EC 2.7.7.9). Catalysed by UTP--glucose-1-phosphate uridylyltransferase: galU (HS961_17770).
- UDP-glucuronate => UDP-D-xylose. UDP-glucuronate <=> UDP-D-xylose + CO2 (R01384, EC 4.1.1.35). Catalysed by UDP-glucuronate decarboxylase: HS961_12015.
- UDP-glucuronate <=> UDP-D-galacturonate (R01385, EC 5.1.3.6). Catalysed by UDP-glucuronate 4-epimerase: HS961_05585.
- UDP-glucose <=> UDP-alpha-D-galactose (R00291, EC 5.1.3.2). Catalysed by UDP-glucose 4-epimerase: galE (HS961_03785), galE (HS961_21345).
- UDP-N-acetyl-alpha-D-glucosamine <=> UDP-N-acetyl-D-mannosamine (R00420, EC 5.1.3.14). Catalysed by UDP-N-acetylglucosamine 2-epimerase (non-hydrolysing): wecB (HS961_01830), wecB (HS961_10360).
- Chitobiose => N-Acetyl-D-glucosamine. Chitobiose + H2O <=> 2 N-Acetyl-D-glucosamine (R00022, EC 3.2.1.52). Catalysed by beta-N-acetylhexosaminidase: nagZ (HS961_07725).
- alpha-D-Glucose 6-phosphate <=> beta-D-Fructose 6-phosphate (R02740, EC 5.3.1.9). Catalysed by glucose-6-phosphate isomerase: pgi (HS961_06505).
- alpha-D-Glucose 6-phosphate <=> D-Fructose 6-phosphate (R13199, EC 5.3.1.9). Catalysed by glucose-6-phosphate isomerase: pgi.

Modules complete in this genome:
- UDP-GlcNAc biosynthesis, prokaryotes, Fru-6P => UDP-GlcNAc (M00909)
- UDP-MurNAc biosynthesis, Fru-6P => UDP-MurNAc (M00995)
- UDP-GlcA/GalA biosynthesis, UDP-Glc => UDP-GlcA => UDP-GalA (M00999)
- UDP-Galf biosynthesis, UDP-Glc => UDP-Galf (M01004)
